L-methionine biosynthesis via de novo pathway in Verruconis gallopava

Class: Amino-acid biosynthesis. Proteins placed by automatic annotation (unreviewed entries).

Sub-pathway: L-homoserine from L-aspartate
Step 2 of 3: aspartate-semialdehyde dehydrogenase (EC 1.2.1.11). Genes: PV09_06776 (A0A0D1YMB4)
  L-aspartate 4-semialdehyde + phosphate + NADP(+) = 4-phospho-L-aspartate + NADPH + H(+) [RHEA:24284]
Step 3 of 3: homoserine dehydrogenase (EC 1.1.1.3). Genes: PV09_01232 (A0A0D2ANL0)
  L-homoserine + NADP(+) = L-aspartate 4-semialdehyde + NADPH + H(+) [RHEA:15761]

Not placed at a step:
Other members. Genes: PV09_03658 (A0A0D1XQZ3)
